# ABC transporters - Aliarcobacter thereius
KEGG pathway athr02010
Organism: Aliarcobacter thereius (Prokaryotes > Bacteria > Campylobacterota > Aliarcobacter)
Genes are placed on KEGG's reference pathway by orthology. The organism may not use every step.
Class: Environmental Information Processing > Membrane transport

Interactions and regulation (reference wiring, genes placed by orthology):
  Key: -> activation, -| inhibition, => induced expression, =| repressed expression, --- binding, -+- dissociation, ..> indirect effect, -/- lost interaction, ... state change.
  Orthophosphate is linked to the complex of pstB + pstA + pstC + pstS (relation type not given)
  Fe3+ is linked to the complex of ATH_0313 [afuC] + ATH_0314 [afuB] + ATH_0315 [afuA] (relation type not given)
  Molybdate is linked to the complex of modC + modB + modA (relation type not given)
  Lipoprotein is linked to the complex of ATH_0418 [lolD] + lolC (relation type not given)
  Lipopolysaccharide is linked to the complex of ATH_1119 [lptB] + ATH_0741 [lptG] + ATH_1845 [lptF] (relation type not given)
  Phospholipid is linked to the complex of ATH_0140 [mlaF] + ATH_0139 [mlaE] + ATH_0141 [mlaD] (relation type not given)
  Zinc cation is linked to the complex of ATH_1579 [znuC] + ATH_1578 [znuB] + ATH_0759 [znuA] (relation type not given)
  Cobalt ion is linked to the complex of cbiQ + cbiM + cbiO (relation type not given)
  Nickel is linked to the complex of cbiQ + cbiM + cbiO + ATH_1828 [cbiK] (relation type not given)

Genes:
  modA (ATH_0021): molybdenum ABC transporter ModABC, periplasmic molybdate-binding protein [K02020]
  modB (ATH_0019): molybdenum ABC transporter ModABC, permease protein [K02018]
  modC (ATH_0018): molybdenum ABC transporter ModABC, ATP-binding protein [K02017; EC 7.3.2.5]
  ATH_0315: iron(III) ABC transporter, periplasmic iron-binding protein [K02012]
  ATH_0314: iron(III) ABC transporter, permease protein [K02011]
  ATH_0313: iron(III) ABC transporter, ATP-binding protein [K02010; EC 7.2.2.7]
  ATH_0141: lipid asymmetry ABC transporter MlaABCDEF, periplasmic component MlaD [K02067]
  ATH_0139: lipid asymmetry ABC transporter MlaABCDEF, permease component MlaE [K02066]
  ATH_0140: lipid asymmetry ABC transporter MlaABCDEF, ATPase component MlaF [K02065]
  pstS (ATH_0078): phosphate ABC transporter, periplasmic phosphate-binding protein [K02040]
  pstC (ATH_0080): phosphate ABC transporter, permease protein [K02037]
  pstA (ATH_0081): phosphate ABC transporter, permease protein (DUF3333 domain) [K02038]
  pstB (ATH_0082): phosphate ABC transporter, ATP-binding protein [K02036; EC 7.3.2.1]
  ATH_0759: metal ion ABC transporter, periplasmic metal-binding protein [K09815]
  ATH_1578: metal ion ABC transporter, membrane protein [K09816]
  ATH_1579: metal ion ABC transporter, ATP-binding protein [K09817; EC 7.2.2.20]
  cbiM (ATH_1827): Co/Ni ECF transporter CbiMNQO, S component CbiM [K02007]
  cbiQ (ATH_1825): Co/Ni ECF transporter CbiMNQO, T component CbiQ [K02008]
  cbiO (ATH_1824): Co/Ni ECF transporter CbiMNQO, A component, ATP-binding protein CbiO [K02006]
  ATH_1828: hypothetical protein (DUF4198 domain) [K10094]
  lolC (ATH_1085): lipoprotein releasing system, transmembrane protein, LolC/E family [K09808]
  ATH_0418: ABC transporter, ATP-binding protein, FtsE/LolD family [K09810; EC 7.6.2.-]
  ATH_1845: putative lipooligosaccharide transport system, permease component LptF [K07091]
  ATH_0741: putative lipooligosaccharide transport system, permease component LptG [K11720]
  ATH_1119: putative lipooligosaccharide transport system, ATP-binding component LptB [K06861; EC 7.5.2.5]
  ftsX (ATH_0653): cell division protein FtsX [K09811]
  ftsE (ATH_0654): cell division ATP-binding protein FtsE [K09812]
  msbA (ATH_1313): lipid A export ATP-binding/permease protein [K11085; EC 7.5.2.6]
